Organism: Rattus norvegicus (translated from human by orthology)

Regulation collected from pathway and interaction resources:
- Irf3 activates [this gene product] [HINT, KEGG; PMID 11303025, 14668346, 19349300]
- Irf7 activates [this gene product] [HINT, Wang; PMID 14668346, 19349300]
- Il2 (Interleukin-2) activates [this gene product] [HPRD, Wang; PMID 3262520]
- Signalling regulators without a cited paper, each activates [this gene product]: A0A0G2KAR4, A0A8I6AM21, A6HQE4, A6I2Q1, A6I3I7, Cyrib, F7FAC1, Fos, Ifnb1, Ifng, Ifnl1, Ifnl3, Il4, Jun, Lbr, Mas1, Myom2, Rela [Wang]; Nfkb1 [KEGG, Wang]
- Signalling regulators without a cited paper, each inhibits [this gene product]: A0A8I6GI01, A6HL40, A6K4I9, Map2k1, Prdm1 [Wang]
- Signalling regulators without a cited paper, each acts on [this gene product]: Rps6ka5, Rps6kb1 [PhosphoPoint]
- Irf1 induces transcription of [this gene product] [CytReg, ExTRI, GEREDB, TFe, TRRUST, DoRothEA confidence A; PMID 10321737, 10358173, 10406469, 11473119, 12077266, 12466898, 1371248, 14581002, 15699120, 15722233, 1614874, 1712401, 17617740, 17785777, 19929594, 23542606, 23670564, 2475256, 27012395, 2911367, 7507207, 7559730, 7606736, 7687740, 7957048, 8004672, 8052267, 8062214, 8621447, 8805641, 9078371, 9315689, 9446577, 9625761, 9707562, 9786932, 9831185]
- Irf3 induces transcription of [this gene product] [CytReg, ExTRI, KEGG, TRRUST, DoRothEA confidence A; PMID 10048763, 10692430, 10933732, 10938111, 11162841, 11303025, 11473119, 11846978, 11884139, 12242290, 12821121, 12829834, 15331713, 15741273, 16380379, 16641293, 17785777, 18539711, 18851954, 19193793, 19349300, 20047764, 20638368, 21795596, 22593165, 23028052, 24185615, 24278020, 24535579, 27012395, 8524823, 9446577, 9707562, 9786932, 9877175, 9891032]
- Irf7 induces transcription of [this gene product] [CytReg, ExTRI, GEREDB, KEGG, NTNU.Curated, SIGNOR, TRRUST, DoRothEA confidence A; PMID 10692430, 10933732, 10938111, 11162841, 11303025, 11473119, 11884139, 12077266, 12138184, 12242290, 15265881, 15699120, 16014964, 16175599, 16251417, 16380379, 16612387, 17236232, 17702615, 17785777, 19349300, 19557165, 19798431, 21670437, 21940674, 24185615, 27012395, 9786932, 9877175]
- Irf2 induces transcription of [this gene product] [CytReg, ExTRI; PMID 10321737, 10454342, 1712401, 17202361, 2475256, 7507207, 7559730, 7687740, 8004672, 8062214, 8805641, 9268360, 9625761]
- Irf5 induces transcription of [this gene product] [CytReg, ExTRI, GOA, KEGG, TRRUST, DoRothEA confidence D; PMID 11303025, 12138184, 12600985, 15805103, 17301153, 18332133, 18824541, 20935208, 21133648]
- A0A8I6AJP7 induces transcription of [this gene product] [CytReg, ExTRI; PMID 10590072, 17702615, 17785777, 18055870, 7678054]
- Rela induces transcription of [this gene product] [ExTRI, KEGG, TRRUST, DoRothEA confidence A; PMID 15331713, 7957928, 8035474, 9446577]
- Nfkb1 induces transcription of [this gene product] [ExTRI, HOCOMOCO, KEGG, TRRUST, DoRothEA confidence C; PMID 15331713, 7957928, 8035474]
- F7EYG9 induces transcription of [this gene product] [ExTRI, NTNU.Curated, TRRUST, DoRothEA confidence D; PMID 15827155, 22280068]
- A6HJD2 induces transcription of [this gene product] [TRRUST; PMID 17374731]
- Creb1 (Cyclic AMP-responsive element-binding protein 1) induces transcription of [this gene product] [ExTRI, NTNU.Curated; PMID 16380379]
- Elf4 induces transcription of [this gene product] [CytReg; PMID 24185615]
- Hdac3 represses transcription of [this gene product] [TRRUST; PMID 22685561]
- Mafb (Transcription factor MafB) induces transcription of [this gene product] [CytReg; PMID 20581830]
- Myc (Myc proto-oncogene protein) represses transcription of [this gene product] [TRRUST, DoRothEA confidence D; PMID 16270532]
- Pitx1 (Pituitary homeobox 1) inhibits (majority of sources) or activates [this gene product] [CytReg, ExTRI, TRRUST, DoRothEA confidence D; PMID 12242290]

Target: Ifna1
Identifier: A0A7R8C3L7